Glycolysis / Gluconeogenesis - Rhodococcus antarcticus
KEGG pathway rant00010
Organism: Rhodococcus antarcticus (Prokaryotes > Bacteria > Actinomycetota > Rhodococcus)
Derived from the reference map by orthology, which does not show that the pathway is active here.
Class: Metabolism > Carbohydrate metabolism

Glycolysis is the process of converting glucose into pyruvate and generating small amounts of ATP (energy) and NADH (reducing power). It is a central pathway that produces important precursor metabolites: six-carbon compounds of glucose-6P and fructose-6P and three-carbon compounds of glycerone-P, glyceraldehyde-3P, glycerate-3P, phosphoenolpyruvate, and pyruvate. Acetyl-CoA, another important precursor metabolite, is produced by oxidative decarboxylation of pyruvate. When the enzyme genes of this pathway are examined in completely sequenced genomes, the reaction steps of three-carbon compounds from glycerone-P to pyruvate form a conserved core module, which is found in almost all organisms and which sometimes contains operon structures in bacterial genomes. Gluconeogenesis is a synthesis pathway of glucose from noncarbohydrate precursors. It is essentially a reversal of glycolysis with minor variations of alternative paths.

## Glycolysis (Embden-Meyerhof pathway), glucose => pyruvate (module M00001, complete in this genome)
Step 1: alpha-D-Glucose => alpha-D-Glucose 6-phosphate. ATP + alpha-D-Glucose <=> ADP + alpha-D-Glucose 6-phosphate (R01786, EC 2.7.1.2). Catalysed by glucokinase: RHODO2019_10005, RHODO2019_17360, RHODO2019_17515. Alternatively: Polyphosphate + alpha-D-Glucose <=> Polyphosphate + alpha-D-Glucose 6-phosphate (R02189, EC 2.7.1.63). Catalysed by polyphosphate glucokinase: RHODO2019_05545.
Step 2: alpha-D-Glucose 6-phosphate <=> D-Fructose 6-phosphate (R13199, EC 5.3.1.9). Catalysed by glucose-6-phosphate isomerase: pgi (RHODO2019_01055).
Step 3: D-Fructose 6-phosphate => D-Fructose 1,6-bisphosphate. ATP + D-Fructose 6-phosphate <=> ADP + D-Fructose 1,6-bisphosphate (R00756, EC 2.7.1.11). Catalysed by ATP-dependent phosphofructokinase / diphosphate-dependent phosphofructokinase: RHODO2019_04140.
Step 4: D-Fructose 1,6-bisphosphate <=> Glycerone phosphate + D-Glyceraldehyde 3-phosphate (R01068, EC 4.1.2.13). Catalysed by fructose-bisphosphate aldolase, class I: RHODO2019_05995; fructose-bisphosphate aldolase, class II: fbaA (RHODO2019_00505), RHODO2019_18470.
Step 5: Glycerone phosphate <=> D-Glyceraldehyde 3-phosphate. D-Glyceraldehyde 3-phosphate <=> Glycerone phosphate (R01015, EC 5.3.1.1). Catalysed by triosephosphate isomerase (TIM): tpiA (RHODO2019_07070).
Step 6: D-Glyceraldehyde 3-phosphate <=> 3-Phospho-D-glyceroyl phosphate. D-Glyceraldehyde 3-phosphate + Orthophosphate + NAD+ <=> 3-Phospho-D-glyceroyl phosphate + NADH + H+ (R01061, EC 1.2.1.12). Catalysed by glyceraldehyde 3-phosphate dehydrogenase (phosphorylating): gap (RHODO2019_07060).
Step 7: 3-Phospho-D-glyceroyl phosphate <=> 3-Phospho-D-glycerate. ATP + 3-Phospho-D-glycerate <=> ADP + 3-Phospho-D-glyceroyl phosphate (R01512, EC 2.7.2.3). Catalysed by phosphoglycerate kinase: RHODO2019_07065.
Step 8: 3-Phospho-D-glycerate <=> 2-Phospho-D-glycerate. 2-Phospho-D-glycerate <=> 3-Phospho-D-glycerate (R01518, EC 5.4.2.11). Catalysed by 2,3-bisphosphoglycerate-dependent phosphoglycerate mutase: RHODO2019_01625.
Step 9: 2-Phospho-D-glycerate <=> Phosphoenolpyruvate. 2-Phospho-D-glycerate <=> Phosphoenolpyruvate + H2O (R00658, EC 4.2.1.11). Catalysed by enolase 1/2/3: eno (RHODO2019_12935).
Step 10: Phosphoenolpyruvate => Pyruvate. ATP + Pyruvate <=> ADP + Phosphoenolpyruvate (R00200, EC 2.7.1.40). Catalysed by pyruvate kinase: pyk (RHODO2019_09500).

## Gluconeogenesis, oxaloacetate => fructose-6P (module M00003, complete in this genome)
Step 1: Oxaloacetate => Phosphoenolpyruvate. GTP + Oxaloacetate <=> GDP + Phosphoenolpyruvate + CO2 (R00431, EC 4.1.1.32). Catalysed by phosphoenolpyruvate carboxykinase (GTP): RHODO2019_08470, RHODO2019_17335. Alternatively: ITP + Oxaloacetate <=> IDP + Phosphoenolpyruvate + CO2 (R00726, EC 4.1.1.32). Catalysed by phosphoenolpyruvate carboxykinase (GTP): RHODO2019_08470, RHODO2019_17335.
Step 2: Phosphoenolpyruvate <=> 2-Phospho-D-glycerate. Reaction R00658 (eno), as in step 9 of module M00001.
Step 3: 2-Phospho-D-glycerate <=> 3-Phospho-D-glycerate. Reaction R01518 (RHODO2019_01625), as in step 8 of module M00001.
Step 4: 3-Phospho-D-glycerate <=> 3-Phospho-D-glyceroyl phosphate. Reaction R01512 (RHODO2019_07065), as in step 7 of module M00001.
Step 5: 3-Phospho-D-glyceroyl phosphate <=> D-Glyceraldehyde 3-phosphate. Reaction R01061 (gap), as in step 6 of module M00001.
Step 6: D-Glyceraldehyde 3-phosphate <=> Glycerone phosphate. Reaction R01015 (tpiA), as in step 5 of module M00001.
Step 7: Glycerone phosphate + D-Glyceraldehyde 3-phosphate <=> D-Fructose 1,6-bisphosphate. Reaction R01068 (RHODO2019_05995, fbaA, RHODO2019_18470), as in step 4 of module M00001.
Step 8: D-Fructose 1,6-bisphosphate => D-Fructose 6-phosphate. D-Fructose 1,6-bisphosphate + H2O <=> D-Fructose 6-phosphate + Orthophosphate (R00762, EC 3.1.3.11). Catalysed by fructose-1,6-bisphosphatase II: glpX (RHODO2019_12725).

## Pyruvate oxidation, pyruvate => acetyl-CoA (module M00307, complete in this genome)
Step 1: Pyruvate + Thiamin diphosphate => 2-(alpha-Hydroxyethyl)thiamine diphosphate. Pyruvate + Thiamin diphosphate <=> 2-(alpha-Hydroxyethyl)thiamine diphosphate + CO2 (R00014, EC 1.2.4.1). Catalysed by pyruvate dehydrogenase E1 component: aceE (RHODO2019_10645), RHODO2019_11710.
Step 2: 2-(alpha-Hydroxyethyl)thiamine diphosphate + Enzyme N6-(lipoyl)lysine <=> [Dihydrolipoyllysine-residue acetyltransferase] S-acetyldihydrolipoyllysine + Thiamin diphosphate (R03270, EC 1.2.4.1). Catalysed by pyruvate dehydrogenase E1 component: aceE, RHODO2019_11710.
Step 3: [Dihydrolipoyllysine-residue acetyltransferase] S-acetyldihydrolipoyllysine <=> Acetyl-CoA + Enzyme N6-(dihydrolipoyl)lysine. Acetyl-CoA + Enzyme N6-(dihydrolipoyl)lysine <=> CoA + [Dihydrolipoyllysine-residue acetyltransferase] S-acetyldihydrolipoyllysine (R02569, EC 2.3.1.12). Catalysed by pyruvate dehydrogenase E2 component (dihydrolipoyllysine-residue acetyltransferase): sucB (RHODO2019_10200).
Alternative to steps 1-3: Pyruvate => Acetyl-CoA. Pyruvate + CoA + NAD+ <=> Acetyl-CoA + CO2 + NADH + H+ (R00209, EC 1.2.1.104). Catalysed by pyruvate dehydrogenase E1 component: aceE, RHODO2019_11710; dihydrolipoyl dehydrogenase: lpdA (RHODO2019_10195); pyruvate dehydrogenase E2 component (dihydrolipoyllysine-residue acetyltransferase): sucB. Alternatively: 2 Reduced ferredoxin + Acetyl-CoA + CO2 + 2 H+ <=> 2 Oxidized ferredoxin + Pyruvate + CoA (R01196, EC 1.2.7.11). Catalysed by 2-oxoglutarate/2-oxoacid ferredoxin oxidoreductase subunit alpha: RHODO2019_02040; 2-oxoglutarate/2-oxoacid ferredoxin oxidoreductase subunit beta: RHODO2019_02035.
Step 4: Enzyme N6-(dihydrolipoyl)lysine <=> Enzyme N6-(lipoyl)lysine. Enzyme N6-(dihydrolipoyl)lysine + NAD+ <=> Enzyme N6-(lipoyl)lysine + NADH + H+ (R07618, EC 1.8.1.4). Catalysed by dihydrolipoyl dehydrogenase: lpdA.

## Further reactions
alpha-D-Glucose <=> beta-D-Glucose (R01602, EC 5.1.3.3). Catalysed by aldose 1-epimerase: RHODO2019_06140, RHODO2019_13920.
beta-D-Glucose => beta-D-Glucose 6-phosphate. ATP + beta-D-Glucose <=> ADP + beta-D-Glucose 6-phosphate (R01600, EC 2.7.1.2). Catalysed by glucokinase: RHODO2019_10005, RHODO2019_17360, RHODO2019_17515.
beta-D-Glucose => beta-D-Glucose 6-phosphate. Polyphosphate + beta-D-Glucose <=> Polyphosphate + beta-D-Glucose 6-phosphate (R02187, EC 2.7.1.63). Catalysed by polyphosphate glucokinase: RHODO2019_05545.
alpha-D-Glucose 6-phosphate <=> beta-D-Glucose 6-phosphate (R02739, EC 5.3.1.9). Catalysed by glucose-6-phosphate isomerase: pgi.
alpha-D-Glucose 6-phosphate <=> beta-D-Fructose 6-phosphate (R02740, EC 5.3.1.9). Catalysed by glucose-6-phosphate isomerase: pgi.
D-Fructose 6-phosphate <=> D-Fructose 1,6-bisphosphate. Diphosphate + D-Fructose 6-phosphate <=> Orthophosphate + D-Fructose 1,6-bisphosphate (R00764, EC 2.7.1.90). Catalysed by ATP-dependent phosphofructokinase / diphosphate-dependent phosphofructokinase: RHODO2019_04140.
Pyruvate <=> Phosphoenolpyruvate. ATP + Pyruvate + H2O <=> AMP + Phosphoenolpyruvate + Orthophosphate (R00199, EC 2.7.9.2). Catalysed by pyruvate, water dikinase: ppsA (RHODO2019_07515).
Acetate => Acetyl-CoA. ATP + Acetate + CoA <=> AMP + Diphosphate + Acetyl-CoA (R00235, EC 6.2.1.1). Catalysed by acetyl-CoA synthetase: acs (RHODO2019_11400), RHODO2019_13070, acs (RHODO2019_15220).
Acetaldehyde <=> Acetate. Acetaldehyde + NAD+ + H2O <=> Acetate + NADH + H+ (R00710, EC 1.2.1.3). Catalysed by aldehyde dehydrogenase (NAD+): RHODO2019_02855.
Ethanol <=> Acetaldehyde. Ethanol + NADP+ <=> Acetaldehyde + NADPH + H+ (R00746, EC 1.1.1.2). Catalysed by alcohol dehydrogenase (NADP+): RHODO2019_13605.
Ethanol <=> Acetaldehyde. Ethanol + NAD+ <=> Acetaldehyde + NADH + H+ (R00754, EC 1.1.1.1). Catalysed by S-(hydroxymethyl)glutathione dehydrogenase / alcohol dehydrogenase: RHODO2019_15865.
D-Glucose 1-phosphate <=> alpha-D-Glucose 6-phosphate (R00959, EC 5.4.2.2). Catalysed by phosphoglucomutase: pgm (RHODO2019_11865).

## Compounds on the reference map, across all species
Pyruvate; Acetyl-CoA; D-Glucose; Acetate; Oxaloacetate; Thiamin diphosphate; Phosphoenolpyruvate; Acetaldehyde; D-Fructose 6-phosphate; D-Glucose 1-phosphate; Glycerone phosphate; D-Glyceraldehyde 3-phosphate; (S)-Lactate; 3-Phospho-D-glycerate; beta-D-Glucose; 3-Phospho-D-glyceroyl phosphate; alpha-D-Glucose; D-Fructose 1,6-bisphosphate; Ethanol; 2-Phospho-D-glycerate; alpha-D-Glucose 6-phosphate; 2,3-Bisphospho-D-glycerate; beta-D-Glucose 6-phosphate; Salicin; 2-(alpha-Hydroxyethyl)thiamine diphosphate; Arbutin; Arbutin 6-phosphate; Salicin 6-phosphate; Enzyme N6-(lipoyl)lysine; Enzyme N6-(dihydrolipoyl)lysine; [Dihydrolipoyllysine-residue acetyltransferase] S-acetyldihydrolipoyllysine

## Modules complete in this genome
Glycolysis, core module involving three-carbon compounds (M00002)
Gluconeogenesis, oxaloacetate => fructose-6P (M00003)
Glycolysis (Embden-Meyerhof pathway), glucose => pyruvate (M00001)
Pyruvate oxidation, pyruvate => acetyl-CoA (M00307)

## Related pathways
Citrate cycle (TCA cycle); Pentose phosphate pathway; Starch and sucrose metabolism; Pyruvate metabolism; Propanoate metabolism; Carbon fixation by Calvin cycle
